MapMan bin: Protein translocation > mitochondrion > outer mitochondrion membrane TOM translocation system
Species: Tarenaya hassleriana
Database: MapMan bin assignment (PLAZA 5.0)
Identifier: 23.2.1
Parent bin: Protein translocation > mitochondrion
Child terms with annotated genes: Protein translocation > mitochondrion > outer mitochondrion membrane TOM translocation system > component Tom5 (2); Protein translocation > mitochondrion > outer mitochondrion membrane TOM translocation system > component Tom6 (2); Protein translocation > mitochondrion > outer mitochondrion membrane TOM translocation system > component Tom7 (2); Protein translocation > mitochondrion > outer mitochondrion membrane TOM translocation system > component Tom22 (2); Protein translocation > mitochondrion > outer mitochondrion membrane TOM translocation system > component Tom20 (3); Protein translocation > mitochondrion > outer mitochondrion membrane TOM translocation system > component Tom40 (3); Protein translocation > mitochondrion > outer mitochondrion membrane TOM translocation system > component OM64 (1)

Protein translocation > mitochondrion > outer mitochondrion membrane TOM translocation system > component Tom5 (2):
THA.LOC104818349, THA.LOC109116171

Protein translocation > mitochondrion > outer mitochondrion membrane TOM translocation system > component Tom6 (2):
- THA.LOC104808449
- THA.LOC104798806

Protein translocation > mitochondrion > outer mitochondrion membrane TOM translocation system > component Tom7 (2):
THA.LOC104823604, THA.LOC104817698

Protein translocation > mitochondrion > outer mitochondrion membrane TOM translocation system > component Tom22 (2):
- THA.LOC104801123
- THA.LOC104815972

Protein translocation > mitochondrion > outer mitochondrion membrane TOM translocation system > component Tom20 (3):
- THA.LOC104807579
- THA.LOC104825510
- THA.LOC104825623

Protein translocation > mitochondrion > outer mitochondrion membrane TOM translocation system > component Tom40 (3):
- THA.LOC104809025
- THA.LOC104815250
- THA.LOC104826511

Protein translocation > mitochondrion > outer mitochondrion membrane TOM translocation system > component OM64 (1):
- THA.LOC104799946
